L-kynurenine degradation in Hermetia illucens

Class: Amino-acid degradation. Proteins placed by automatic annotation (unreviewed entries).

Other members. Genes: HERILL_LOCUS15541 (A0A7R8V5J0)
